# RNA biosynthesis > DNA-dependent RNA polymerase (Pol) complexes > Pol III catalytic components > subunit 1

Organism: Actinidia chinensis
Source: MapMan bin assignment (PLAZA 5.0)

Genes assigned to this bin (1):
- Actinidia03765

Identifier: 15.1.3.1
Parent bin: RNA biosynthesis > DNA-dependent RNA polymerase (Pol) complexes > Pol III catalytic components
